# Arginine and proline metabolism - Candidatus Thioglobus autotrophicus
KEGG pathway tho00330
Organism: Candidatus Thioglobus autotrophicus (Prokaryotes > Bacteria > other Gammaproteobacteria > Thioglobus)
The steps and any description are KEGG's general ones. This genome's genes are matched to them by orthology.
Class: Metabolism > Amino acid metabolism

Proline biosynthesis, glutamate => proline (module M00015, complete in this genome)
1. L-Glutamate => L-Glutamyl 5-phosphate. ATP + L-Glutamate <=> ADP + L-Glutamyl 5-phosphate (R00239, EC 2.7.2.11). Catalysed by glutamate 5-kinase: SP60_00795.
2. L-Glutamyl 5-phosphate => L-Glutamate 5-semialdehyde. L-Glutamate 5-semialdehyde + Orthophosphate + NADP+ <=> L-Glutamyl 5-phosphate + NADPH + H+ (R03313, EC 1.2.1.41). Catalysed by glutamate-5-semialdehyde dehydrogenase: SP60_05035.
3. L-Glutamate 5-semialdehyde <=> (S)-1-Pyrroline-5-carboxylate. L-Glutamate 5-semialdehyde <=> (S)-1-Pyrroline-5-carboxylate + H2O (R03314). Non-enzymatic.
4. (S)-1-Pyrroline-5-carboxylate <=> L-Proline. L-Proline + NADP+ <=> (S)-1-Pyrroline-5-carboxylate + NADPH + H+ (R01251, EC 1.5.1.2). Catalysed by pyrroline-5-carboxylate reductase: SP60_04775.

Further reactions
  (S)-1-Pyrroline-5-carboxylate <=> L-Proline. L-Proline + NAD+ <=> (S)-1-Pyrroline-5-carboxylate + NADH + H+ (R01248, EC 1.5.1.2). Catalysed by pyrroline-5-carboxylate reductase: SP60_04775.
  L-1-Pyrroline-3-hydroxy-5-carboxylate => Hydroxyproline. Hydroxyproline + NAD+ <=> L-1-Pyrroline-3-hydroxy-5-carboxylate + NADH + H+ (R03291, EC 1.5.1.2). Catalysed by pyrroline-5-carboxylate reductase: SP60_04775.
  L-1-Pyrroline-3-hydroxy-5-carboxylate => Hydroxyproline. Hydroxyproline + NADP+ <=> L-1-Pyrroline-3-hydroxy-5-carboxylate + NADPH + H+ (R03293, EC 1.5.1.2). Catalysed by pyrroline-5-carboxylate reductase: SP60_04775.
  L-erythro-4-Hydroxyglutamate => (4R)-4-Hydroxy-2-oxoglutarate. L-erythro-4-Hydroxyglutamate + 2-Oxoglutarate <=> (4R)-4-Hydroxy-2-oxoglutarate + L-Glutamate (R05052, EC 2.6.1.1). Catalysed by aspartate aminotransferase: SP60_00675.
  L-erythro-4-Hydroxyglutamate => (4R)-4-Hydroxy-2-oxoglutarate. D-Aspartate + (4R)-4-Hydroxy-2-oxoglutarate <=> Oxaloacetate + L-erythro-4-Hydroxyglutamate (R05053, EC 2.6.1.21). Catalysed by D-alanine transaminase: SP60_00340.

Modules complete in this genome
  Proline biosynthesis, glutamate => proline (M00015)
